AGORA2 Pediococcus acidilactici ERR2221292: Terpenoid backbone biosynthesis
Organism: Pediococcus acidilactici ERR2221292
5 reactions and 2 genes.
Reactions are grouped by the subsystem they have in other AGORA2 strains.

- Farnesyl diphosphate + 3 Isopentenyl diphosphate → all-trans-Hexaprenyl diphosphate + 3 Diphosphate in the cytoplasm. Hexaprenyl-pyrophosphate-synthase (EC 2.5.1.83), no gene assigned.
- all-trans-Hexaprenyl diphosphate + Isopentenyl diphosphate → all-trans-Heptaprenyl diphosphate + Diphosphate in the cytoplasm. trans-hexaprenyltranstransferase (EC 2.5.1.30), no gene assigned.
- all-trans-Heptaprenyl diphosphate + Isopentenyl diphosphate → all-trans-Octaprenyl diphosphate + Diphosphate in the cytoplasm. all-trans-Heptaprenyltransferase (EC 2.5.1.90), no gene assigned.
- 2-C-methyl-D-erythritol 4-phosphate + CTP + H+ → 4-(cytidine 5-diphospho)-2-C-methyl-D-erythritol + Diphosphate in the cytoplasm. 2-C-methyl-D-erythritol 4-phosphate cytidylyltransferase (EC 2.7.7.60), encoded by ERR2221292.contigs.RAST.CDS.118.
- 4-(cytidine 5-diphospho)-2-C-methyl-D-erythritol + ATP → 2-phospho-4-(cytidine 5-diphospho)-2-C-methyl-D-erythritol + ADP + H+ in the cytoplasm. 4-(cytidine 5-diphospho)-2-C-methyl-D-erythritol kinase (EC 2.7.1.148), encoded by ERR2221292.contigs.RAST.CDS.665.

Genes: ERR2221292.contigs.RAST.CDS.665, ERR2221292.contigs.RAST.CDS.118